Organism: Brachypodium distachyon
Source: BrachyCyc Gramene table (computationally predicted pathway/genome database)

Reactions in order:
1. 2 superoxide + 2 H+ => hydrogen peroxide + dioxygen (EC 1.15.1.1; location: periplasm (sensu Gram-negative Bacteria), cytosol)
   enzyme: ORF, encoded by BRADI3G00450, BRADI3G00460
   enzyme: unnamed (annotated "superoxide metabolic process"), encoded by BRADI1G50550, BRADI5G18900, BRADI1G18340, BRADI2G30580, BRADI3G43070, BRADI1G51140, BRADI1G69680
2. 2 hydrogen peroxide => 2 H2O + dioxygen (EC 1.11.1.6, 1.11.1.21; location: periplasm (sensu Gram-negative Bacteria), cytosol)
   enzyme: catalase activity, encoded by BRADI5G03640, BRADI1G65820, BRADI1G16510, BRADI3G01470, BRADI1G76330, BRADI3G40330, BRADI1G29800, BRADI3G42340
   enzyme: phosphopantetheine binding, encoded by BRADI5G13250

Genes (18): BRADI3G00450, BRADI1G50550, BRADI5G18900, BRADI1G18340, BRADI2G30580, BRADI3G43070, BRADI1G51140, BRADI1G69680, BRADI3G00460, BRADI5G03640, BRADI1G65820, BRADI1G16510, BRADI5G13250, BRADI3G01470, BRADI1G76330, BRADI3G40330, BRADI1G29800, BRADI3G42340

The pathway described above is: removal of superoxide radicals

Identifier: DETOX1-PWY
Synonyms: removal of superoxide radicals
Pathway class: Reactive Oxygen Species Degradation
Evidence in the reference record: experimental

Summary (from the reference record of this pathway):
General background: All organisms living in an aerobic environment are exposed to reactive oxygen species (ROS) that are formed through metabolic processes and various environmental stresses such as drought, air pollutants, UV light and high light intensities, chilling temperatures and external chemicals [PMID 11997379]. ROS such as superoxide- and hydroxyl radicals as well as hydrogen peroxide can cause significant damage to cell organelles accommodating vital metabolic processes such as photosynthesis and respiration. Plants have developed a defense system to face oxidative stress and scavenge oxidative radicals in form of enzymes that can detoxify ROS, such as superoxide dismutase (SOD) and catalase (CAT) (this pathway). Active oxygen species are produced during the beta-oxidation of fatty acids or as a result of photorespiration [PMID 8819328]. Arabidopsis thaliana, a member of the mustard family (oilseed plants) stores energy reserves preliminary as lipids that undergo β-oxidation during germination. As a result of that metabolic process H2O2 is produced which is detoxified by catalase. Superoxide radicals are by-products of any electron chain operating in plant cells which are disposed by superoxide dismutase. As a result ROS can be found in any compartment of the cell and plants have developed small gene families encoding for SOD and CAT that are operating in the various cell compartments [PMID 9765550] [PMID 9214587]. About the pathway: SOD's represent the first line of defense against ROS converting superoxide radicals to hydrogen peroxide and water. SOD's are differentiated with regard to their metal cofactor. There are iron-dependent, manganese-dependent and copper/zinc-dependent SOD's found in plants which differ not only by their metal cofactor but also by their subcellular location. FeSOD's are located in chloroplasts and are regarded as the most ancient SOD group. MnSOD's are found in the mitochondrion and the peroxisome and are structurally very similar to FeSOD's. The last group, the Cu-ZnSOD's operates in chloroplasts, the cytosol and even extracellular space. They are structurally very different from the other two SOD groups because of the different electrical properties of copper in comparison to iron or manganese that caused a major structural change of the protein [PMID 11997379]. To date seven SOD's have been identified Arabidopsis, three of them iron-dependent, three having copper as metal cofactor and one manganese-dependent SOD [PMID 1731963] [PMID 2263641] [PMID 9765550]. It has been demonstrated that a copper-chaperone (AtCCS, At1g12520) is crucial for the activation of all three Cu/Zn-dependent SOD's in Arabdiopsis. The SOD holoenzyme usually constitutes either a homodimer or a homotetramer. However, the exact composition of the SOD's in Arabidopsis is currently not known and remains to be verified (here displayed as polypeptides). Catalase is second in the defense line against active oxygen converting hydrogen peroxide into water and oxygen. Three genes encoding subunits of catalase and at least 6 catalase isoenzymes have been identified in Arabidopsis so far [PMID 12232134] [PMID 9214587] [PMID 8819328] [PMID 8668130]. Besides their implication in detoxifying ROS, catalase is thought to play a role in the signal transduction pathway in plants leading to the development of SAR (systemic aquired resistance) [PMID 7953568]. The functional protein of catalase is a tetramer but the question whether it exists as homo- or heterotetramer of the corresponding subunits remains to be investigated.
